Organism: Zea mays
Source: MapMan bin assignment (MapMan store resource 537)

Factor (6):
LOC100282986, LOC100286015, LOC100272746, LOC100283838, LOC100192474, LOC100284899

Factor (5):
- LOC100191146 (uncharacterized LOC100191146)
- LOC100191295 (Glycine-rich RNA-binding protein 3 mitochondrial)
- LOC100283778 (uncharacterized LOC100283778)
- LOC100283837 (uncharacterized LOC100283837)
- LOC100284207 (glycine-rich RNA-binding protein 7)

Factor (5):
- LOC100381589 (Ran BP2/NZF zinc finger-like superfamily protein)
- LOC103651081 (zinc finger protein VAR3, chloroplastic)
- LOC100382576 (uncharacterized LOC100382576)
- LOC100273872 (Zinc finger protein VAR3 chloroplastic)
- LOC100276543 (uncharacterized LOC100276543)

PPR-type factor activities (51):
- LOC103637767 (pentatricopeptide repeat-containing protein)
- LOC103649619 (putative pentatricopeptide repeat-containing protein At1g17630)
- Zm00001d029764
- LOC103630373 (pentatricopeptide repeat-containing protein At4g14050, mitochondrial)
- LOC103637971 (pentatricopeptide repeat-containing protein At4g30700)
- LOC103625830 (pentatricopeptide repeat-containing protein At4g21300)
- LOC103651068 (putative pentatricopeptide repeat-containing protein At3g11460, mitochondrial)
- LOC101202727 (uncharacterized LOC101202727)
- LOC103648228 (pentatricopeptide repeat-containing protein At1g59720, chloroplastic/mitochondrial)
- LOC103636058 (pentatricopeptide repeat-containing protein At5g55740, chloroplastic)
- LOC103628968 (pentatricopeptide repeat-containing protein At1g19720)
- LOC103626239 (pentatricopeptide repeat-containing protein At2g22410, mitochondrial)
- LOC100281801 (uncharacterized LOC100281801)
- LOC103650031 (pentatricopeptide repeat-containing protein At1g80270, mitochondrial)
- LOC103654223 (pentatricopeptide repeat-containing protein, chloroplastic-like)
- LOC103633371 (pentatricopeptide repeat-containing protein At1g25360)
- LOC114680592 (uncharacterized LOC114680592)
- LOC103642143 (Pentatricopeptide repeat-containing protein mitochondrial)
- LOC103651615 (pentatricopeptide repeat-containing protein At1g10910, chloroplastic)
- Zm00001d002421
- LOC112163627 (uncharacterized LOC112163627)
- LOC103630763 (pentatricopeptide repeat-containing protein At1g15510, chloroplastic)
- LOC100191499 (Pentatricopeptide repeat-containing protein chloroplastic)
- LOC103641674 (putative pentatricopeptide repeat-containing protein At5g08490)
- LOC100381568 (pentatricopeptide repeat (PPR) superfamily protein)
- LOC100280409 (uncharacterized LOC100280409)
- LOC100281211 (DNA-binding protein)
- LOC100281840 (fructose-2,6-bisphosphatase)
- Zm00001d003047
- LOC103642486 (pentatricopeptide repeat-containing protein DOT4, chloroplastic)
- LOC100284554 (selenium-binding protein-like)
- LOC103640719 (pentatricopeptide repeat-containing protein)
- LOC100304360 (pentatricopeptide repeat (PPR) superfamily protein)
- LOC103654647 (pentatricopeptide repeat-containing protein At3g13880)
- LOC103647935 (pentatricopeptide repeat-containing protein At3g18020)
- Zm00001d007518
- LOC103641662 (protein disulfide isomerase-like 1-2)
- LOC100280005 (uncharacterized LOC100280005)
- LOC103651544 (putative pentatricopeptide repeat-containing protein At5g09950)
- LOC100501514 (uncharacterized LOC100501514)
- LOC103632127 (pentatricopeptide repeat-containing protein At1g80270, mitochondrial)
- LOC103633546 (Pentatricopeptide repeat-containing protein mitochondrial)
- LOC103631696 (pentatricopeptide repeat-containing protein At5g08305)
- Zm00001d044825
- Zm00001d030208
- LOC100191417 (Pentatricopeptide repeat-containing protein)
- LOC103630172 (pentatricopeptide repeat-containing protein At3g49170, chloroplastic)
- LOC114574132 (uncharacterized LOC114574132)
- LOC100381772 (Pentatricopeptide repeat-containing protein chloroplastic)
- Zm00001d025656
- LOC103651234 (pentatricopeptide repeat-containing protein At4g32450, mitochondrial)

MapMan bin: RNA processing > organelle machinery > RNA modification > C-to-U RNA editing
Identifier: 16.6.2.2
Parent bin: RNA processing > organelle machinery > RNA modification
Child terms with annotated genes: RNA processing > organelle machinery > RNA modification > C-to-U RNA editing > RNA editing factor (MORF) (6); RNA processing > organelle machinery > RNA modification > C-to-U RNA editing > RNA editing factor (ORRM) (5); RNA processing > organelle machinery > RNA modification > C-to-U RNA editing > RNA editing factor (OZ) (5); RNA processing > organelle machinery > RNA modification > C-to-U RNA editing > PPR-type RNA editing factor activities (51)
